Monobactam biosynthesis - Belliella baltica
KEGG pathway bbd00261
Organism: Belliella baltica (Prokaryotes > Bacteria > Bacteroidota > Belliella)
Derived from the reference map by orthology, which does not show that the pathway is active here.
Class: Metabolism > Biosynthesis of other secondary metabolites

[Reactions]
  L-Aspartate => 4-Phospho-L-aspartate. ATP + L-Aspartate <=> ADP + 4-Phospho-L-aspartate (R00480, EC 2.7.2.4). Catalysed by aspartate kinase: Belba_1151, Belba_1601; bifunctional aspartokinase / homoserine dehydrogenase 1: Belba_1350.
  Sulfate => Adenylyl sulfate. ATP + Sulfate <=> Diphosphate + Adenylyl sulfate (R00529, EC 2.7.7.4). Catalysed by sulfate adenylyltransferase subunit 1: Belba_0694; sulfate adenylyltransferase subunit 2: Belba_0695.
  Pyruvate + L-Aspartate 4-semialdehyde => (2S,4S)-4-Hydroxy-2,3,4,5-tetrahydrodipicolinate. L-Aspartate 4-semialdehyde + Pyruvate <=> (2S,4S)-4-Hydroxy-2,3,4,5-tetrahydrodipicolinate + H2O (R10147, EC 4.3.3.7). Catalysed by 4-hydroxy-tetrahydrodipicolinate synthase: Belba_3136.
  (2S,4S)-4-Hydroxy-2,3,4,5-tetrahydrodipicolinate => 2,3,4,5-Tetrahydrodipicolinate. 2,3,4,5-Tetrahydrodipicolinate + NAD+ + H2O <=> (2S,4S)-4-Hydroxy-2,3,4,5-tetrahydrodipicolinate + NADH + H+ (R04198, EC 1.17.1.8). Catalysed by 4-hydroxy-tetrahydrodipicolinate reductase: Belba_3126.
  (2S,4S)-4-Hydroxy-2,3,4,5-tetrahydrodipicolinate => 2,3,4,5-Tetrahydrodipicolinate. 2,3,4,5-Tetrahydrodipicolinate + NADP+ + H2O <=> (2S,4S)-4-Hydroxy-2,3,4,5-tetrahydrodipicolinate + NADPH + H+ (R04199, EC 1.17.1.8). Catalysed by 4-hydroxy-tetrahydrodipicolinate reductase: Belba_3126.

[Other genes on the map]
  Belba_0743: aspartate-semialdehyde dehydrogenase [K00133; EC 1.2.1.11]
